Molybdopterin biosynthesis in Chlamydomonas eustigma

Class: Cofactor biosynthesis. Proteins placed by automatic annotation (unreviewed entries).

Member: molybdopterin synthase (EC 2.8.1.12). Genes: CEUSTIGMA_g10952.t1 (A0A250XKE8)
  2 [molybdopterin-synthase sulfur-carrier protein]-C-terminal-Gly-aminoethanethioate + cyclic pyranopterin phosphate + H2O = molybdopterin + 2 [molybdopterin-synthase sulfur-carrier protein]-C-terminal Gly-Gly + 2 H(+) [RHEA:26333]
Member: molybdopterin molybdotransferase (EC 2.10.1.1); molybdopterin adenylyltransferase (EC 2.7.7.75). Genes: CEUSTIGMA_g13115.t1 (A0A250XRI9)
  adenylyl-molybdopterin + molybdate = Mo-molybdopterin + AMP + H(+) [RHEA:35047]
  molybdopterin + ATP + H(+) = adenylyl-molybdopterin + diphosphate [RHEA:31331]
Member: molybdopterin-synthase adenylyltransferase (EC 2.7.7.80); molybdopterin synthase sulfurtransferase (EC 2.8.1.11). Genes: MOCS3 (CEUSTIGMA_g2775.t1, A0A250WXS3), MOCS3 (CEUSTIGMA_g3213.t1, A0A250WZ38)
  [molybdopterin-synthase sulfur-carrier protein]-C-terminal Gly-Gly + ATP + H(+) = [molybdopterin-synthase sulfur-carrier protein]-C-terminal Gly-Gly-AMP + diphosphate [RHEA:43616]
  [molybdopterin-synthase sulfur-carrier protein]-C-terminal Gly-Gly-AMP + S-sulfanyl-L-cysteinyl-[cysteine desulfurase] + AH2 = [molybdopterin-synthase sulfur-carrier protein]-C-terminal-Gly-aminoethanethioate + L-cysteinyl-[cysteine desulfurase] + A + AMP + 2 H(+) [RHEA:48612]
Member: GTP 3',8-cyclase (EC 4.1.99.22). Genes: CEUSTIGMA_g105.t1 (A0A250WPM6)
  GTP + AH2 + S-adenosyl-L-methionine = (8S)-3',8-cyclo-7,8-dihydroguanosine 5'-triphosphate + 5'-deoxyadenosine + L-methionine + A + H(+) [RHEA:49576]
Other members. Genes: CEUSTIGMA_g2175.t1 (A0A250WV80)
